IMP biosynthesis via de novo pathway in Oryzomonas rubra

Class: Purine metabolism. Proteins placed by automatic annotation (unreviewed entries).

Sub-pathway: IMP from 5-formamido-1-(5-phospho-D-ribosyl)imidazole-4-carboxamide
Step 1 of 1: IMP cyclohydrolase (EC 3.5.4.10); phosphoribosylaminoimidazolecarboxamide formyltransferase (EC 2.1.2.3). Genes: purH (ET418_14300, A0A5A9X7R8)
  IMP + H2O = 5-formamido-1-(5-phospho-D-ribosyl)imidazole-4-carboxamide [RHEA:18445]
  (6R)-10-formyltetrahydrofolate + 5-amino-1-(5-phospho-beta-D-ribosyl)imidazole-4-carboxamide = 5-formamido-1-(5-phospho-D-ribosyl)imidazole-4-carboxamide + (6S)-5,6,7,8-tetrahydrofolate [RHEA:22192]

Sub-pathway: N(1)-(5-phospho-D-ribosyl)glycinamide from 5-phospho-alpha-D-ribose 1-diphosphate
Step 1 of 2: amidophosphoribosyltransferase (EC 2.4.2.14). Genes: purF (ET418_17790, A0A5A9X4S4)
  5-phospho-beta-D-ribosylamine + L-glutamate + diphosphate = 5-phospho-alpha-D-ribose 1-diphosphate + L-glutamine + H2O [RHEA:14905]
Step 2 of 2: phosphoribosylamine--glycine ligase (EC 6.3.4.13). Genes: purD (ET418_14295, A0A5A9X9Y3)
  5-phospho-beta-D-ribosylamine + glycine + ATP = N(1)-(5-phospho-beta-D-ribosyl)glycinamide + ADP + phosphate + H(+) [RHEA:17453]

Sub-pathway: N(2)-formyl-N(1)-(5-phospho-D-ribosyl)glycinamide from N(1)-(5-phospho-D-ribosyl)glycinamide (10-formyl THF route)
Step 1 of 1: phosphoribosylglycinamide formyltransferase 1 (EC 2.1.2.2). Genes: purN (ET418_01595, A0A5A9XUJ0)
  N(1)-(5-phospho-beta-D-ribosyl)glycinamide + (6R)-10-formyltetrahydrofolate = N(2)-formyl-N(1)-(5-phospho-beta-D-ribosyl)glycinamide + (6S)-5,6,7,8-tetrahydrofolate + H(+) [RHEA:15053]

Sub-pathway: N(2)-formyl-N(1)-(5-phospho-D-ribosyl)glycinamide from N(1)-(5-phospho-D-ribosyl)glycinamide (formate route)
Step 1 of 1: phosphoribosylglycinamide formyltransferase 2 (EC 6.3.1.21). Genes: purT (ET418_05195, A0A5A9XKY3)
  N(1)-(5-phospho-beta-D-ribosyl)glycinamide + formate + ATP = N(2)-formyl-N(1)-(5-phospho-beta-D-ribosyl)glycinamide + ADP + phosphate + H(+) [RHEA:24829]

Sub-pathway: 5-amino-1-(5-phospho-D-ribosyl)imidazole from N(2)-formyl-N(1)-(5-phospho-D-ribosyl)glycinamide
Step 1 of 2: phosphoribosylformylglycinamidine synthase (EC 6.3.5.3). Genes: purL (ET418_17800, A0A5A9X6C6)
  N(2)-formyl-N(1)-(5-phospho-beta-D-ribosyl)glycinamide + L-glutamine + ATP + H2O = 2-formamido-N(1)-(5-O-phospho-beta-D-ribosyl)acetamidine + L-glutamate + ADP + phosphate + H(+) [RHEA:17129]
Step 2 of 2: phosphoribosylformylglycinamidine cyclo-ligase (EC 6.3.3.1). Genes: purM (ET418_01590, A0A5A9XQZ6)
  2-formamido-N(1)-(5-O-phospho-beta-D-ribosyl)acetamidine + ATP = 5-amino-1-(5-phospho-beta-D-ribosyl)imidazole + ADP + phosphate + H(+) [RHEA:23032]

Sub-pathway: 5-amino-1-(5-phospho-D-ribosyl)imidazole-4-carboxylate from 5-amino-1-(5-phospho-D-ribosyl)imidazole (N5-CAIR route)
Step 2 of 2: 5-(carboxyamino)imidazole ribonucleotide mutase (EC 5.4.99.18). Genes: purE (ET418_14290, A0A5A9X9A0)
  5-carboxyamino-1-(5-phospho-D-ribosyl)imidazole + H(+) = 5-amino-1-(5-phospho-D-ribosyl)imidazole-4-carboxylate [RHEA:13193]

Sub-pathway: 5-amino-1-(5-phospho-D-ribosyl)imidazole-4-carboxamide from 5-amino-1-(5-phospho-D-ribosyl)imidazole-4-carboxylate
Step 1 of 2: phosphoribosylaminoimidazolesuccinocarboxamide synthase (EC 6.3.2.6). Genes: purC (ET418_06990, A0A5A9XK36)
  5-amino-1-(5-phospho-D-ribosyl)imidazole-4-carboxylate + L-aspartate + ATP = (2S)-2-[5-amino-1-(5-phospho-beta-D-ribosyl)imidazole-4-carboxamido]succinate + ADP + phosphate + 2 H(+) [RHEA:22628]
Step 2 of 2: adenylosuccinate lyase (EC 4.3.2.2). Genes: ET418_17810 (A0A5A9X4T3)
  (2S)-2-[5-amino-1-(5-phospho-beta-D-ribosyl)imidazole-4-carboxamido]succinate = 5-amino-1-(5-phospho-beta-D-ribosyl)imidazole-4-carboxamide + fumarate [RHEA:23920]
  N(6)-(1,2-dicarboxyethyl)-AMP = fumarate + AMP [RHEA:16853]
